Glycerol degradation via glycerol kinase pathway in Wenxinia saemankumensis

Class: Polyol metabolism. Proteins placed by automatic annotation (unreviewed entries).

Sub-pathway: sn-glycerol 3-phosphate from glycerol
Step 1 of 1: glycerol kinase (EC 2.7.1.30). Genes: glpK (SAMN05444417_3001, A0A1M6GYJ4)
  glycerol + ATP = sn-glycerol 3-phosphate + ADP + H(+) [RHEA:21644]
